Pentose phosphate pathway in Physeter macrocephalus

Class: Carbohydrate degradation. Proteins placed by automatic annotation (unreviewed entries).

Sub-pathway: D-ribose 5-phosphate from D-ribulose 5-phosphate (non-oxidative stage)
Step 1 of 1: ribose-5-phosphate isomerase (EC 5.3.1.6). Genes: RPIA (A0A2Y9EGY3)
  aldehydo-D-ribose 5-phosphate = D-ribulose 5-phosphate [RHEA:14657]

Sub-pathway: D-glyceraldehyde 3-phosphate and beta-D-fructose 6-phosphate from D-ribose 5-phosphate and D-xylulose 5-phosphate (non-oxidative stage)
Step 2 of 3: transaldolase (EC 2.2.1.2). Genes: TALDO1 (A0A2Y9T9D3)
  D-sedoheptulose 7-phosphate + D-glyceraldehyde 3-phosphate = D-erythrose 4-phosphate + beta-D-fructose 6-phosphate [RHEA:17053]

Sub-pathway: D-ribulose 5-phosphate from D-glucose 6-phosphate (oxidative stage)
Step 1 of 3: glucose-6-phosphate dehydrogenase (NADP(+)) (EC 1.1.1.49); glucose-6-phosphate dehydrogenase [NAD(P)(+)] (EC 1.1.1.363). Genes: LOC102982823 (A0A455B2N2)
  D-glucose 6-phosphate + NADP(+) = 6-phospho-D-glucono-1,5-lactone + NADPH + H(+) [RHEA:15841]
Step 2 of 3: 6-phosphogluconolactonase (EC 3.1.1.31). Genes: PGLS (A0A2Y9F805)
  6-phospho-D-glucono-1,5-lactone + H2O = 6-phospho-D-gluconate + H(+) [RHEA:12556]
Step 2 of 3: 6-phosphogluconolactonase (EC 3.1.1.31); glucose-6-phosphate dehydrogenase (NADP(+)) (EC 1.1.1.49); glucose-6-phosphate dehydrogenase [NAD(P)(+)] (EC 1.1.1.363); glucose 1-dehydrogenase [NAD(P)(+)] (EC 1.1.1.47). Genes: H6PD (A0A2Y9EWD9)
  6-phospho-D-glucono-1,5-lactone + H2O = 6-phospho-D-gluconate + H(+) [RHEA:12556]
  D-glucose 6-phosphate + NADP(+) = 6-phospho-D-glucono-1,5-lactone + NADPH + H(+) [RHEA:15841]
  D-glucose 6-phosphate + NAD(+) = 6-phospho-D-glucono-1,5-lactone + NADH + H(+) [RHEA:38215]
  D-galactose 6-phosphate + NAD(+) = 6-phospho-D-galactono-1,5-lactone + NADH + H(+) [RHEA:62076]
  2-deoxy-D-glucose 6-phosphate + NADP(+) = 2-deoxy-6-phospho-D-glucono-1,5-lactone + NADPH + H(+) [RHEA:62068]
  2-deoxy-D-glucose 6-phosphate + NAD(+) = 2-deoxy-6-phospho-D-glucono-1,5-lactone + NADH + H(+) [RHEA:62064]
  D-galactose 6-phosphate + NADP(+) = 6-phospho-D-galactono-1,5-lactone + NADPH + H(+) [RHEA:62072]
  D-glucose 6-sulfate + NADP(+) = 6-sulfo-D-glucono-1,5-lactone + NADPH + H(+) [RHEA:62080]
  D-glucose + NADP(+) = D-glucono-1,5-lactone + NADPH + H(+) [RHEA:14405]
  D-glucosamine 6-phosphate + NADP(+) = 2-amino-2-deoxy-6-phospho-D-glucono-1,5-lactone + NADPH + 2 H(+) [RHEA:62088]
  D-glucose + NAD(+) = D-glucono-1,5-lactone + NADH + H(+) [RHEA:14293]
Step 2 of 3: 6-phosphogluconolactonase (EC 3.1.1.31); glucose-6-phosphate dehydrogenase (NADP(+)) (EC 1.1.1.49); glucose-6-phosphate dehydrogenase [NAD(P)(+)] (EC 1.1.1.363); glucose 1-dehydrogenase [NAD(P)(+)] (EC 1.1.1.47). Genes: H6PD (A0A455ARI7)
  6-phospho-D-glucono-1,5-lactone + H2O = 6-phospho-D-gluconate + H(+) [RHEA:12556]
  D-glucose 6-phosphate + NADP(+) = 6-phospho-D-glucono-1,5-lactone + NADPH + H(+) [RHEA:15841]
  D-glucose 6-phosphate + NAD(+) = 6-phospho-D-glucono-1,5-lactone + NADH + H(+) [RHEA:38215]
  D-glucosamine 6-phosphate + NADP(+) = 2-amino-2-deoxy-6-phospho-D-glucono-1,5-lactone + NADPH + 2 H(+) [RHEA:62088]
  D-glucose + NAD(+) = D-glucono-1,5-lactone + NADH + H(+) [RHEA:14293]
  D-glucose + NADP(+) = D-glucono-1,5-lactone + NADPH + H(+) [RHEA:14405]
  D-glucose 6-sulfate + NADP(+) = 6-sulfo-D-glucono-1,5-lactone + NADPH + H(+) [RHEA:62080]
  2-deoxy-D-glucose 6-phosphate + NADP(+) = 2-deoxy-6-phospho-D-glucono-1,5-lactone + NADPH + H(+) [RHEA:62068]
  D-galactose 6-phosphate + NADP(+) = 6-phospho-D-galactono-1,5-lactone + NADPH + H(+) [RHEA:62072]
  2-deoxy-D-glucose 6-phosphate + NAD(+) = 2-deoxy-6-phospho-D-glucono-1,5-lactone + NADH + H(+) [RHEA:62064]
  D-galactose 6-phosphate + NAD(+) = 6-phospho-D-galactono-1,5-lactone + NADH + H(+) [RHEA:62076]
Step 3 of 3: phosphogluconate dehydrogenase (NADP(+)-dependent, decarboxylating) (EC 1.1.1.44). Genes: PGD (A0A2Y9SSY4)
  6-phospho-D-gluconate + NADP(+) = D-ribulose 5-phosphate + CO2 + NADPH [RHEA:10116]

Not placed at a step:
Other members. Genes: RPIA (A0A2Y9EID7)
